Pathway: Virion - Adenovirus - Xenopus tropicalis (tropical clawed frog)
KEGG pathway xtr03267
Organism: Xenopus tropicalis (tropical clawed frog) (Eukaryotes > Animals > Amphibians > Anura)
Projected from a reference pathway through KEGG orthologs, so not all of it need apply to this organism.
Class: Genetic Information Processing > Information processing in viruses

Genes:
* cd80 (101733943): T-lymphocyte activation antigen CD80 [K05412]
* cd86 (100486350): T-lymphocyte activation antigen CD86 [K05413]
* vsig8 (100495227): coxsackievirus and adenovirus receptor [K06788]
* cxadr (496497): coxsackievirus and adenovirus receptor precursor [K06788]
